# IBSP
Organism: Ovis aries

Receptors in cell-cell communication lists:
ITGAV: listed by ConnectomeDB2025; inferred from the human pair; PMID 9699501
ITGB3: listed by ConnectomeDB2025; inferred from the human pair; PMID 9699501
ITGB5: listed by ConnectomeDB2025; inferred from the human pair; PMID 9699501